Ubiquitin mediated proteolysis - Brassica napus (rape)
KEGG pathway bna04120
Organism: Brassica napus (rape) (Eukaryotes > Plants > Eudicots > Mustard family)
Genes are placed on KEGG's reference pathway by orthology. The organism may not use every step.
Class: Genetic Information Processing > Folding, sorting and degradation

[Genes]
106367820: ubiquitin-60S ribosomal protein L40 [K02927]
106390679: ubiquitin-60S ribosomal protein L40 [K02927]
106391302: ubiquitin-60S ribosomal protein L40 [K02927]
111215561: ubiquitin-60S ribosomal protein L40 [K02927]
106353312: ubiquitin-40S ribosomal protein S27a-3 [K02977]
106358131: ubiquitin-40S ribosomal protein S27a-1 [K02977]
106367621: ubiquitin-40S ribosomal protein S27a-1 [K02977]
106368513: ubiquitin-40S ribosomal protein S27a-3 [K02977]
106371257: ubiquitin-40S ribosomal protein S27a-1 [K02977]
106396774: ubiquitin-40S ribosomal protein S27a-3 [K02977]
106399351: ubiquitin-40S ribosomal protein S27a-1-like [K02977]
106400212: ubiquitin-40S ribosomal protein S27a-3-like [K02977]
106438290: ubiquitin-40S ribosomal protein S27a-3-like [K02977]
106438314: ubiquitin-40S ribosomal protein S27a-3-like [K02977]
106447738: ubiquitin-40S ribosomal protein S27a-3 [K02977]
106452000: ubiquitin-40S ribosomal protein S27a-3 [K02977]
106347076: SKP1-like protein 3 [K03094]
106353547: SKP1-like protein 1A [K03094]
106356437: SKP1-like protein 4 [K03094]
106356802: SKP1-like protein 1A [K03094]
106358257: SKP1-like protein 3 isoform X1 [K03094]
106359496: SKP1-like protein 13 [K03094]
106363647: SKP1-like protein 1A [K03094]
106365078: SKP1-like protein 13 [K03094]
106368412: SKP1-like protein 13 [K03094]
106368413: SKP1-like protein 13 [K03094]
106368415: SKP1-like protein 1A [K03094]
106379807: SKP1-like protein 13 [K03094]
106389899: SKP1-like protein 18 [K03094]
106394922: SKP1-like protein 1A isoform X1 [K03094]
106395771: SKP1-like protein 18 [K03094]
106397402: SKP1-like protein 1A [K03094]
106405327: SKP1-like protein 11 [K03094]
106406745: SKP1-like protein 1A [K03094]
106408114: SKP1-like protein 14 [K03094]
106409133: SKP1-like protein 3 [K03094]
106409721: SKP1-like protein 3 [K03094]
106410052: SKP1-like protein 4 [K03094]
106413339: SKP1-like protein 13 [K03094]
106414537: SKP1-like protein 13 [K03094]
106414616: SKP1-like protein 13 [K03094]
106414876: SKP1-like protein 1B [K03094]
106417106: SKP1-like protein 11 [K03094]
106421681: SKP1-like protein 1A [K03094]
106423757: SKP1-like protein 13 [K03094]
106424965: SKP1-like protein 1A [K03094]
106433691: SKP1-like protein 4 [K03094]
106434021: SKP1-like protein 18 [K03094]
106449105: SKP1-like protein 1A [K03094]
106449705: SKP1-like protein 1A [K03094]
111198815: SKP1-like protein 1A [K03094]
111202936: SKP1-like protein 1A [K03094]
111205871: SKP1-like protein 1A [K03094]
111207278: SKP1-like protein 18 [K03094]
125589001: SKP1-like protein 11 [K03094]
125589721: SKP1-like protein 3 [K03094]
125591187: SKP1-like protein 4 [K03094]
125602735: SKP1-like protein 18 [K03094]
106373865: ubiquitin-activating enzyme E1 1 [K03178; EC 6.2.1.45]
106388630: ubiquitin-activating enzyme E1 2 [K03178; EC 6.2.1.45]
106419362: ubiquitin-activating enzyme E1 2 [K03178; EC 6.2.1.45]
106434872: ubiquitin-activating enzyme E1 1-like [K03178; EC 6.2.1.45]
106436423: ubiquitin-activating enzyme E1 1 [K03178; EC 6.2.1.45]
106437603: ubiquitin-activating enzyme E1 1 [K03178; EC 6.2.1.45]
106451444: LOW QUALITY PROTEIN: ubiquitin-activating enzyme E1 1 [K03178; EC 6.2.1.45]
111204400: ubiquitin-activating enzyme E1 1-like isoform X1 [K03178; EC 6.2.1.45]
125603070: ubiquitin-activating enzyme E1 1-like isoform X1 [K03178; EC 6.2.1.45]
125609418: ubiquitin-activating enzyme E1 1-like isoform X1 [K03178; EC 6.2.1.45]
106380844: anaphase-promoting complex subunit 1-like [K03348]
106382975: anaphase-promoting complex subunit 1 [K03348]
106427902: anaphase-promoting complex subunit 1 [K03348]
125600771: anaphase-promoting complex subunit 1-like [K03348]
106390927: LOW QUALITY PROTEIN: anaphase-promoting complex subunit 2 [K03349]
106435451: anaphase-promoting complex subunit 2 isoform X1 [K03349]
106446011: anaphase-promoting complex subunit 2 isoform X2 [K03349]
106345344: cell division cycle protein 27 homolog A-like [K03350]
106357479: cell division cycle protein 27 homolog B [K03350]
106399782: cell division cycle protein 27 homolog A-like [K03350]
111199179: cell division cycle protein 27 homolog B [K03350]
106375728: anaphase-promoting complex subunit 4 [K03351]
125578104: anaphase-promoting complex subunit 4 isoform X1 [K03351]
106399728: anaphase-promoting complex subunit 5-like isoform X1 [K03352]
106419869: anaphase-promoting complex subunit 5 isoform X2 [K03352]
106427051: anaphase-promoting complex subunit 5 [K03352]
125600656: anaphase-promoting complex subunit 5-like isoform X1 [K03352]
106354675: anaphase-promoting complex subunit 6 [K03353]
106358626: anaphase-promoting complex subunit 6-like [K03353]
106390060: anaphase-promoting complex subunit 6 [K03353]
106450984: anaphase-promoting complex subunit 7 [K03354]
125609265: anaphase-promoting complex subunit 7 [K03354]
106376568: anaphase-promoting complex subunit 8 isoform X1 [K03355]
106408929: anaphase-promoting complex subunit 8-like [K03355]
106419806: anaphase-promoting complex subunit 8 isoform X1 [K03355]
106440578: LOW QUALITY PROTEIN: anaphase-promoting complex subunit 8 [K03355]
125596249: anaphase-promoting complex subunit 8-like [K03355]
106348237: anaphase-promoting complex subunit 10 [K03357]
106384850: anaphase-promoting complex subunit 10 [K03357]
106352135: anaphase-promoting complex subunit 11-like [K03358]
106380021: anaphase-promoting complex subunit 11 [K03358]
111199542: anaphase-promoting complex subunit 11 [K03358]
125585107: anaphase-promoting complex subunit 11-like [K03358]
106368745: cell division cycle 20.1, cofactor of APC complex [K03363]
106371580: cell division cycle 20.2, cofactor of APC complex-like [K03363]
106382524: cell division cycle 20.2, cofactor of APC complex-like [K03363]
106397741: cell division cycle 20.2, cofactor of APC complex-like [K03363]
106397859: cell division cycle 20.2, cofactor of APC complex [K03363]
106411477: cell division cycle 20.1, cofactor of APC complex [K03363]
106438519: cell division cycle 20.1, cofactor of APC complex-like [K03363]
111208183: cell division cycle 20.2, cofactor of APC complex [K03363]
125581625: cell division cycle 20.2, cofactor of APC complex-like [K03363]
125585429: cell division cycle 20.2, cofactor of APC complex-like [K03363]
125596102: cell division cycle 20.2, cofactor of APC complex-like [K03363]
125601268: cell division cycle 20.2, cofactor of APC complex-like [K03363]
125603967: cell division cycle 20.2, cofactor of APC complex-like [K03363]
125604157: cell division cycle 20.2, cofactor of APC complex-like [K03363]
125606621: cell division cycle 20.2, cofactor of APC complex-like [K03363]
125606732: cell division cycle 20.2, cofactor of APC complex-like [K03363]
111214306: protein FIZZY-RELATED 3-like [K03364]
106371726: RING-box protein 1a [K03868; EC 2.3.2.32]
106385158: RING-box protein 1a [K03868; EC 2.3.2.32]
106408993: RING-box protein 1a-like [K03868; EC 2.3.2.32]
106425686: RING-box protein 1a [K03868; EC 2.3.2.32]
106434840: RING-box protein 1a [K03868; EC 2.3.2.32]
111213972: RING-box protein 1a [K03868; EC 2.3.2.32]
111199820: cullin-3A-like [K03869]
111205340: cullin-3A [K03869]
125577138: cullin-3A-like [K03869]
125578669: cullin-3A [K03869]
106387125: elongin-C [K03872]
106420378: elongin-C [K03872]
106433293: elongin-C [K03872]
106443259: elongin-C-like [K03872]
106376596: F-box protein SKP2B [K03875]
125574872: F-box protein SKP2B-like [K03875]
106350651: E3 ubiquitin-protein ligase SINA-like 2 [K04506; EC 2.3.2.27]
106352126: E3 ubiquitin-protein ligase SINA-like 5 [K04506; EC 2.3.2.27]
106352637: E3 ubiquitin-protein ligase SINA-like 10 [K04506; EC 2.3.2.27]
106353211: E3 ubiquitin-protein ligase SINAT2 [K04506; EC 2.3.2.27]
106353300: E3 ubiquitin-protein ligase SINAT3 isoform X1 [K04506; EC 2.3.2.27]
106357118: uncharacterized protein LOC106357118 [K04506; EC 2.3.2.27]
106357474: E3 ubiquitin-protein ligase SINA-like 5 [K04506; EC 2.3.2.27]
106361219: E3 ubiquitin-protein ligase SINAT4 [K04506; EC 2.3.2.27]
106365486: E3 ubiquitin-protein ligase SINA-like 7 [K04506; EC 2.3.2.27]
106368174: E3 ubiquitin-protein ligase SINAT2-like [K04506; EC 2.3.2.27]
106369849: E3 ubiquitin-protein ligase SINA-like 2 [K04506; EC 2.3.2.27]
106369850: E3 ubiquitin-protein ligase SINA-like 2 [K04506; EC 2.3.2.27]
106372046: E3 ubiquitin-protein ligase SINA-like 2 isoform X2 [K04506; EC 2.3.2.27]
106376138: E3 ubiquitin-protein ligase SINAT4 [K04506; EC 2.3.2.27]
106376494: E3 ubiquitin-protein ligase SINA-like 7 [K04506; EC 2.3.2.27]
106382810: E3 ubiquitin-protein ligase SINAT2 [K04506; EC 2.3.2.27]
106389150: E3 ubiquitin-protein ligase SINAT2-like [K04506; EC 2.3.2.27]
106390192: E3 ubiquitin-protein ligase SINAT2 [K04506; EC 2.3.2.27]
106390465: E3 ubiquitin-protein ligase SINAT2-like [K04506; EC 2.3.2.27]
106391027: E3 ubiquitin-protein ligase SINAT3-like [K04506; EC 2.3.2.27]
106391365: E3 ubiquitin-protein ligase SINA-like 10 [K04506; EC 2.3.2.27]
106393958: putative E3 ubiquitin-protein ligase SINA-like 9 [K04506; EC 2.3.2.27]
106402882: E3 ubiquitin-protein ligase SINAT2-like [K04506; EC 2.3.2.27]
106403003: E3 ubiquitin-protein ligase SINA-like 2 isoform X1 [K04506; EC 2.3.2.27]
106406185: E3 ubiquitin-protein ligase SINAT2-like [K04506; EC 2.3.2.27]
106409723: E3 ubiquitin-protein ligase SINAT4 [K04506; EC 2.3.2.27]
106412007: E3 ubiquitin-protein ligase SINAT4 [K04506; EC 2.3.2.27]
106412203: E3 ubiquitin-protein ligase SINAT4 [K04506; EC 2.3.2.27]
106428173: putative E3 ubiquitin-protein ligase SINAT1 [K04506; EC 2.3.2.27]
106429408: E3 ubiquitin-protein ligase SINA-like 7 [K04506; EC 2.3.2.27]
106431002: E3 ubiquitin-protein ligase SINA-like 10 [K04506; EC 2.3.2.27]
106432129: E3 ubiquitin-protein ligase SINAT2 [K04506; EC 2.3.2.27]
106433935: E3 ubiquitin-protein ligase SINAT3-like [K04506; EC 2.3.2.27]
106437725: E3 ubiquitin-protein ligase SINA-like 2 [K04506; EC 2.3.2.27]
106440824: E3 ubiquitin-protein ligase SINAT4 [K04506; EC 2.3.2.27]
106441910: E3 ubiquitin-protein ligase SINA-like 7 [K04506; EC 2.3.2.27]
106444810: E3 ubiquitin-protein ligase SINA-like 7 [K04506; EC 2.3.2.27]
106446346: E3 ubiquitin-protein ligase SINA-like 7 [K04506; EC 2.3.2.27]
106449466: E3 ubiquitin-protein ligase SINA-like 7 [K04506; EC 2.3.2.27]
106449947: putative E3 ubiquitin-protein ligase SINA-like 9 [K04506; EC 2.3.2.27]
106450310: putative E3 ubiquitin-protein ligase SINAT1 [K04506; EC 2.3.2.27]
106451380: E3 ubiquitin-protein ligase SINA-like 7 [K04506; EC 2.3.2.27]
111209586: putative E3 ubiquitin-protein ligase SINA-like 9 [K04506; EC 2.3.2.27]
111215125: putative E3 ubiquitin-protein ligase SINAT1 [K04506; EC 2.3.2.27]
111215252: E3 ubiquitin-protein ligase SINA-like 2 [K04506; EC 2.3.2.27]
125575231: E3 ubiquitin-protein ligase SINAT3 [K04506; EC 2.3.2.27]
106346702: ubiquitin-conjugating enzyme E2 34 [K04554; EC 2.3.2.23]
106387617: ubiquitin-conjugating enzyme E2 34 [K04554; EC 2.3.2.23]
106411715: ubiquitin-conjugating enzyme E2 34 [K04554; EC 2.3.2.23]
106411932: ubiquitin-conjugating enzyme E2 34-like isoform X1 [K04554; EC 2.3.2.23]
106434896: ubiquitin-conjugating enzyme E2 34-like isoform X2 [K04554; EC 2.3.2.23]
106434915: ubiquitin-conjugating enzyme E2 34-like isoform X2 [K04554; EC 2.3.2.23]
106434917: ubiquitin-conjugating enzyme E2 34-like isoform X2 [K04554; EC 2.3.2.23]
106447238: ubiquitin-conjugating enzyme E2 34 [K04554; EC 2.3.2.23]
106387523: ubiquitin-conjugating enzyme E2 27 [K04649; EC 2.3.2.23]
106387904: ubiquitin-conjugating enzyme E2 27 [K04649; EC 2.3.2.23]
106346301: E4 SUMO-protein ligase PIAL1 [K04706; EC 2.3.2.-]
106362331: E4 SUMO-protein ligase PIAL1-like [K04706; EC 2.3.2.-]
106377015: E4 SUMO-protein ligase PIAL1 [K04706; EC 2.3.2.-]
BNAC05G06470D (106415534): E4 SUMO-protein ligase PIAL1 [K04706; EC 2.3.2.-]
106419879: E4 SUMO-protein ligase PIAL1-like isoform X1 [K04706; EC 2.3.2.-]
106445795: E4 SUMO-protein ligase PIAL2 isoform X1 [K04706; EC 2.3.2.-]
106446271: E4 SUMO-protein ligase PIAL2-like [K04706; EC 2.3.2.-]
106446303: E4 SUMO-protein ligase PIAL2 isoform X1 [K04706; EC 2.3.2.-]
106448413: E4 SUMO-protein ligase PIAL2-like [K04706; EC 2.3.2.-]
106453184: E4 SUMO-protein ligase PIAL1 isoform X1 [K04706; EC 2.3.2.-]
125576572: E4 SUMO-protein ligase PIAL2-like [K04706; EC 2.3.2.-]
106346209: ubiquitin-conjugating enzyme E2 19-like [K06688; EC 2.3.2.23]
106368827: ubiquitin-conjugating enzyme E2 20-like [K06688; EC 2.3.2.23]
106397479: ubiquitin-conjugating enzyme E2 19-like [K06688; EC 2.3.2.23]
106404546: ubiquitin-conjugating enzyme E2 20 [K06688; EC 2.3.2.23]
106417882: ubiquitin-conjugating enzyme E2 20-like [K06688; EC 2.3.2.23]
106425077: ubiquitin-conjugating enzyme E2 19-like [K06688; EC 2.3.2.23]
106428809: ubiquitin-conjugating enzyme E2 19 [K06688; EC 2.3.2.23]
106443892: LOW QUALITY PROTEIN: ubiquitin-conjugating enzyme E2 20 [K06688; EC 2.3.2.23]
106353005: ubiquitin-conjugating enzyme E2 11 [K06689; EC 2.3.2.23]
106364231: ubiquitin-conjugating enzyme E2 28-like isoform X1 [K06689; EC 2.3.2.23]
106371304: ubiquitin-conjugating enzyme E2 10 [K06689; EC 2.3.2.23]
106385060: ubiquitin-conjugating enzyme E2 30 [K06689; EC 2.3.2.23]
106387419: ubiquitin-conjugating enzyme E2 30-like [K06689; EC 2.3.2.23]
106389243: ubiquitin-conjugating enzyme E2 28 [K06689; EC 2.3.2.23]
106389618: ubiquitin-conjugating enzyme E2 30 [K06689; EC 2.3.2.23]
106394506: ubiquitin-conjugating enzyme E2 29 [K06689; EC 2.3.2.23]
106397202: ubiquitin-conjugating enzyme E2 30-like [K06689; EC 2.3.2.23]
106400651: ubiquitin-conjugating enzyme E2 11-like [K06689; EC 2.3.2.23]
106416253: SUMO-conjugating enzyme UBC9 [K06689; EC 2.3.2.23]
106427931: ubiquitin-conjugating enzyme E2 11 [K06689; EC 2.3.2.23]
106452842: ubiquitin-conjugating enzyme E2 11 [K06689; EC 2.3.2.23]
111210609: ubiquitin-conjugating enzyme E2 30-like [K06689; EC 2.3.2.23]
111213058: ubiquitin-conjugating enzyme E2 10-like [K06689; EC 2.3.2.23]
125588537: ubiquitin-conjugating enzyme E2 11-like isoform X1 [K06689; EC 2.3.2.23]
125608950: probable ubiquitin-conjugating enzyme E2 31 [K06689; EC 2.3.2.23]
106347129: polyubiquitin-like [K08770]
106348160: polyubiquitin [K08770]
106349084: polyubiquitin 11 [K08770]
106361049: polyubiquitin 11 isoform X2 [K08770]
106361072: polyubiquitin 11-like [K08770]
106366847: polyubiquitin [K08770]
106369026: polyubiquitin [K08770]
106372626: polyubiquitin [K08770]
106409922: polyubiquitin [K08770]
106436458: polyubiquitin-like [K08770]
106438742: polyubiquitin [K08770]
106443858: polyubiquitin [K08770]
106451850: polyubiquitin 11 [K08770]
125574778: polyubiquitin-like [K08770]
125588929: polyubiquitin 11-like [K08770]
125606450: polyubiquitin 11 [K08770]
106385990: E3 ubiquitin-protein ligase CHIP-like [K09561; EC 2.3.2.27]
106402184: E3 ubiquitin-protein ligase CHIP [K09561; EC 2.3.2.27]
106452920: E3 ubiquitin-protein ligase CHIP [K09561; EC 2.3.2.27]
106387387: protein DAMAGED DNA-BINDING 2 [K10140]
106388037: protein DAMAGED DNA-BINDING 2 [K10140]
106366040: WD repeat-containing protein RUP2 [K10143; EC 2.3.2.27]
106387961: LOW QUALITY PROTEIN: WD repeat-containing protein RUP1-like [K10143; EC 2.3.2.27]
106396324: E3 ubiquitin-protein ligase COP1 isoform X1 [K10143; EC 2.3.2.27]
106428408: WD repeat-containing protein RUP2-like [K10143; EC 2.3.2.27]
106451277: E3 ubiquitin-protein ligase COP1-like [K10143; EC 2.3.2.27]
106371630: E3 ubiquitin-protein ligase RZFP34-like isoform X1 [K10144; EC 2.3.2.27]
106371919: E3 ubiquitin-protein ligase MIEL1 [K10144; EC 2.3.2.27]
106375235: E3 ubiquitin-protein ligase MIEL1-like [K10144; EC 2.3.2.27]
106382650: probable E3 ubiquitin-protein ligase RZFP34 [K10144; EC 2.3.2.27]
106386602: E3 ubiquitin-protein ligase MIEL1-like [K10144; EC 2.3.2.27]
106386813: E3 ubiquitin-protein ligase MIEL1 [K10144; EC 2.3.2.27]
106386914: E3 ubiquitin-protein ligase RZFP34-like [K10144; EC 2.3.2.27]
106387807: E3 ubiquitin-protein ligase MIEL1-like [K10144; EC 2.3.2.27]
106388087: E3 ubiquitin-protein ligase MIEL1-like isoform X1 [K10144; EC 2.3.2.27]
106403778: probable E3 ubiquitin-protein ligase RZFP34 [K10144; EC 2.3.2.27]
106415043: E3 ubiquitin-protein ligase MIEL1 [K10144; EC 2.3.2.27]
106417166: E3 ubiquitin-protein ligase RZFP34-like [K10144; EC 2.3.2.27]
106419516: E3 ubiquitin-protein ligase RZFP34 [K10144; EC 2.3.2.27]
106431429: E3 ubiquitin-protein ligase MIEL1 [K10144; EC 2.3.2.27]
106433948: E3 ubiquitin-protein ligase MIEL1 [K10144; EC 2.3.2.27]
111197850: probable E3 ubiquitin-protein ligase RZFP34 [K10144; EC 2.3.2.27]
106367306: WD repeat-containing protein ATCSA-1 [K10570]
106431654: WD repeat-containing protein ATCSA-1 [K10570]
106346586: ubiquitin-conjugating enzyme E2 1 [K10573; EC 2.3.2.23]
106362106: ubiquitin-conjugating enzyme E2 1 [K10573; EC 2.3.2.23]
106369010: ubiquitin-conjugating enzyme E2 3 [K10573; EC 2.3.2.23]
106369159: ubiquitin-conjugating enzyme E2 1 [K10573; EC 2.3.2.23]
106369338: ubiquitin-conjugating enzyme E2 2 [K10573; EC 2.3.2.23]
106380930: ubiquitin-conjugating enzyme E2 1 [K10573; EC 2.3.2.23]
106382330: ubiquitin-conjugating enzyme E2 1 [K10573; EC 2.3.2.23]
106382331: ubiquitin-conjugating enzyme E2 1-like [K10573; EC 2.3.2.23]
106391281: ubiquitin-conjugating enzyme E2 2 [K10573; EC 2.3.2.23]
106396436: ubiquitin-conjugating enzyme E2 2 isoform X1 [K10573; EC 2.3.2.23]
106396519: ubiquitin-conjugating enzyme E2 1 [K10573; EC 2.3.2.23]
106397117: ubiquitin-conjugating enzyme E2 1-like [K10573; EC 2.3.2.23]
106397181: ubiquitin-conjugating enzyme E2 1-like [K10573; EC 2.3.2.23]
106401098: ubiquitin-conjugating enzyme E2 1-like [K10573; EC 2.3.2.23]
106402452: ubiquitin-conjugating enzyme E2 2 [K10573; EC 2.3.2.23]
106405486: ubiquitin-conjugating enzyme E2 3 [K10573; EC 2.3.2.23]
106416615: ubiquitin-conjugating enzyme E2 1-like isoform X1 [K10573; EC 2.3.2.23]
106432529: ubiquitin-conjugating enzyme E2 2-like [K10573; EC 2.3.2.23]
106438196: ubiquitin-conjugating enzyme E2 2 [K10573; EC 2.3.2.23]
111211072: ubiquitin-conjugating enzyme E2 1 [K10573; EC 2.3.2.23]
125574919: ubiquitin-conjugating enzyme E2 3 [K10573; EC 2.3.2.23]
125575310: ubiquitin-conjugating enzyme E2 2 [K10573; EC 2.3.2.23]
125605308: ubiquitin-conjugating enzyme E2 3 [K10573; EC 2.3.2.23]
106352892: ubiquitin-conjugating enzyme E2 14-like [K10575; EC 2.3.2.23]
106361840: ubiquitin-conjugating enzyme E2 7-like [K10575; EC 2.3.2.23]
106387159: ubiquitin-conjugating enzyme E2 7 [K10575; EC 2.3.2.23]
106390664: ubiquitin-conjugating enzyme E2 14 [K10575; EC 2.3.2.23]
106414268: ubiquitin-conjugating enzyme E2 14 [K10575; EC 2.3.2.23]
106420270: ubiquitin-conjugating enzyme E2 7-like [K10575; EC 2.3.2.23]
106422860: ubiquitin-conjugating enzyme E2 7 [K10575; EC 2.3.2.23]
106445353: ubiquitin-conjugating enzyme E2 14 [K10575; EC 2.3.2.23]
111211364: ubiquitin-conjugating enzyme E2 14 [K10575; EC 2.3.2.23]
111212401: ubiquitin-conjugating enzyme E2 14-like [K10575; EC 2.3.2.23]
106352714: ubiquitin-conjugating enzyme E2 4 [K10576; EC 2.3.2.23]
106392024: ubiquitin-conjugating enzyme E2 6-like [K10576; EC 2.3.2.23]
106392025: ubiquitin-conjugating enzyme E2 6-like [K10576; EC 2.3.2.23]
106429623: ubiquitin-conjugating enzyme E2 6 [K10576; EC 2.3.2.23]
106432917: ubiquitin-conjugating enzyme E2 4 [K10576; EC 2.3.2.23]
106438269: ubiquitin-conjugating enzyme E2 6 [K10576; EC 2.3.2.23]
106446260: ubiquitin-conjugating enzyme E2 4 [K10576; EC 2.3.2.23]
106452194: ubiquitin-conjugating enzyme E2 6 [K10576; EC 2.3.2.23]
111204442: ubiquitin-conjugating enzyme E2 6-like [K10576; EC 2.3.2.23]
111204621: ubiquitin-conjugating enzyme E2 6-like [K10576; EC 2.3.2.23]
111208300: ubiquitin-conjugating enzyme E2 6 [K10576; EC 2.3.2.23]
106361213: SUMO-conjugating enzyme UBC9 [K10577]
106377139: SUMO-conjugating enzyme SCE1-like [K10577]
106396773: SUMO-conjugating enzyme SCE1 [K10577]
106443464: SUMO-conjugating enzyme UBC9 [K10577]
106444983: SUMO-conjugating enzyme SCE1 [K10577]
125594500: SUMO-conjugating enzyme UBC9 [K10577]
106396723: ubiquitin-conjugating enzyme E2 32 [K10578; EC 2.3.2.23]
106405315: ubiquitin-conjugating enzyme E2 32 [K10578; EC 2.3.2.23]
106446550: ubiquitin-conjugating enzyme E2 32 [K10578; EC 2.3.2.23]
106348419: NEDD8-conjugating enzyme Ubc12-like isoform X1 [K10579; EC 2.3.2.34]
106361433: NEDD8-conjugating enzyme Ubc12-like [K10579; EC 2.3.2.34]
106375905: NEDD8-conjugating enzyme Ubc12-like [K10579; EC 2.3.2.34]
106389820: NEDD8-conjugating enzyme Ubc12 [K10579; EC 2.3.2.34]
106410191: NEDD8-conjugating enzyme Ubc12-like [K10579; EC 2.3.2.34]
106427495: NEDD8-conjugating enzyme Ubc12 [K10579; EC 2.3.2.34]
106441642: NEDD8-conjugating enzyme Ubc12-like [K10579; EC 2.3.2.34]
106441745: NEDD8-conjugating enzyme Ubc12-like [K10579; EC 2.3.2.34]
106449313: NEDD8-conjugating enzyme Ubc12-like [K10579; EC 2.3.2.34]
111202031: NEDD8-conjugating enzyme Ubc12-like [K10579; EC 2.3.2.34]
106346741: ubiquitin-conjugating enzyme E2 36 [K10580; EC 2.3.2.23]
106353433: ubiquitin-conjugating enzyme E2 36-like [K10580; EC 2.3.2.23]
106354668: ubiquitin-conjugating enzyme E2 36 [K10580; EC 2.3.2.23]
106365575: ubiquitin-conjugating enzyme E2 36 [K10580; EC 2.3.2.23]
106381430: ubiquitin-conjugating enzyme E2 36 [K10580; EC 2.3.2.23]
106381449: ubiquitin-conjugating enzyme E2 36 [K10580; EC 2.3.2.23]
106381543: ubiquitin-conjugating enzyme E2 36-like [K10580; EC 2.3.2.23]
106387597: ubiquitin-conjugating enzyme E2 36-like [K10580; EC 2.3.2.23]
106387607: ubiquitin-conjugating enzyme E2 36-like isoform X2 [K10580; EC 2.3.2.23]
106405674: ubiquitin-conjugating enzyme E2 35 [K10580; EC 2.3.2.23]
106415135: ubiquitin-conjugating enzyme E2 36-like [K10580; EC 2.3.2.23]
106415137: ubiquitin-conjugating enzyme E2 36-like isoform X1 [K10580; EC 2.3.2.23]
106416018: ubiquitin-conjugating enzyme E2 36 [K10580; EC 2.3.2.23]
106416250: ubiquitin-conjugating enzyme E2 36 isoform X1 [K10580; EC 2.3.2.23]
106434895: ubiquitin-conjugating enzyme E2 36 [K10580; EC 2.3.2.23]
125589184: ubiquitin-conjugating enzyme E2 36-like [K10580; EC 2.3.2.23]
125594063: ubiquitin-conjugating enzyme E2 36-like [K10580; EC 2.3.2.23]
106345910: putative ubiquitin-conjugating enzyme E2 38 [K10581; EC 2.3.2.24]
106349489: probable ubiquitin-conjugating enzyme E2 25 [K10581; EC 2.3.2.24]
106360430: putative ubiquitin-conjugating enzyme E2 38 [K10581; EC 2.3.2.24]
106376752: putative ubiquitin-conjugating enzyme E2 38 isoform X1 [K10581; EC 2.3.2.24]
106379602: probable ubiquitin-conjugating enzyme E2 26 [K10581; EC 2.3.2.24]
106382099: putative ubiquitin-conjugating enzyme E2 38 [K10581; EC 2.3.2.24]
106401376: probable ubiquitin-conjugating enzyme E2 25 [K10581; EC 2.3.2.24]
106402476: putative ubiquitin-conjugating enzyme E2 38 [K10581; EC 2.3.2.24]
106402927: probable ubiquitin-conjugating enzyme E2 25 [K10581; EC 2.3.2.24]
106409857: putative ubiquitin-conjugating enzyme E2 38 [K10581; EC 2.3.2.24]
106413959: probable ubiquitin-conjugating enzyme E2 26 [K10581; EC 2.3.2.24]
106417337: putative ubiquitin-conjugating enzyme E2 38 [K10581; EC 2.3.2.24]
106418316: probable ubiquitin-conjugating enzyme E2 23 isoform X1 [K10581; EC 2.3.2.24]
106423068: probable ubiquitin-conjugating enzyme E2 24 [K10581; EC 2.3.2.24]
106428696: probable ubiquitin-conjugating enzyme E2 23 [K10581; EC 2.3.2.24]
106431999: putative ubiquitin-conjugating enzyme E2 38 [K10581; EC 2.3.2.24]
106439405: putative ubiquitin-conjugating enzyme E2 38 [K10581; EC 2.3.2.24]
106439825: probable ubiquitin-conjugating enzyme E2 23 [K10581; EC 2.3.2.24]
106447193: probable ubiquitin-conjugating enzyme E2 24 [K10581; EC 2.3.2.24]
106448092: putative ubiquitin-conjugating enzyme E2 38 [K10581; EC 2.3.2.24]
106448093: putative ubiquitin-conjugating enzyme E2 38 [K10581; EC 2.3.2.24]
106449396: putative ubiquitin-conjugating enzyme E2 38 [K10581; EC 2.3.2.24]
111205372: probable ubiquitin-conjugating enzyme E2 25 [K10581; EC 2.3.2.24]
111207901: probable ubiquitin-conjugating enzyme E2 23 [K10581; EC 2.3.2.24]
111213547: putative ubiquitin-conjugating enzyme E2 38 [K10581; EC 2.3.2.24]
106382987: ubiquitin-conjugating enzyme E2 22 [K10583; EC 2.3.2.23]
106419169: ubiquitin-conjugating enzyme E2 22-like [K10583; EC 2.3.2.23]
106428108: ubiquitin-conjugating enzyme E2 22 [K10583; EC 2.3.2.23]
106429594: ubiquitin-conjugating enzyme E2 22-like [K10583; EC 2.3.2.23]
106440657: ubiquitin-conjugating enzyme E2 22-like [K10583; EC 2.3.2.23]
106442696: ubiquitin-conjugating enzyme E2 22-like [K10583; EC 2.3.2.23]
106389133: E3 ubiquitin-protein ligase UPL7 [K10588; EC 2.3.2.26]
106401335: E3 ubiquitin-protein ligase UPL7-like isoform X1 [K10588; EC 2.3.2.26]
106352932: E3 ubiquitin-protein ligase UPL6-like [K10589; EC 2.3.2.26]
106401980: E3 ubiquitin-protein ligase UPL6-like [K10589; EC 2.3.2.26]
106434675: E3 ubiquitin-protein ligase UPL6-like isoform X1 [K10589; EC 2.3.2.26]
106452088: E3 ubiquitin-protein ligase UPL6 [K10589; EC 2.3.2.26]
106361540: E3 ubiquitin-protein ligase UPL3 isoform X1 [K10590; EC 2.3.2.26]
106389916: E3 ubiquitin-protein ligase UPL3-like [K10590; EC 2.3.2.26]
106401092: E3 ubiquitin-protein ligase UPL4 [K10590; EC 2.3.2.26]
106428863: E3 ubiquitin-protein ligase UPL4-like isoform X1 [K10590; EC 2.3.2.26]
106448641: E3 ubiquitin-protein ligase UPL4-like [K10590; EC 2.3.2.26]
106358005: E3 ubiquitin-protein ligase UPL1 [K10592; EC 2.3.2.26]
125610053: E3 ubiquitin-protein ligase UPL1-like isoform X1 [K10592; EC 2.3.2.26]
106367182: probable ubiquitin conjugation factor E4 [K10597; EC 2.3.2.27]
106368214: probable ubiquitin conjugation factor E4 [K10597; EC 2.3.2.27]
106372151: probable ubiquitin conjugation factor E4 isoform X2 [K10597; EC 2.3.2.27]
106372152: probable ubiquitin conjugation factor E4 [K10597; EC 2.3.2.27]
106424743: probable ubiquitin conjugation factor E4 [K10597; EC 2.3.2.27]
106424751: probable ubiquitin conjugation factor E4 [K10597; EC 2.3.2.27]
106443796: peptidyl-prolyl cis-trans isomerase CYP65 [K10598; EC 5.2.1.8]
106443806: peptidyl-prolyl cis-trans isomerase CYP65-like isoform X2 [K10598; EC 5.2.1.8]
106367476: pre-mRNA-processing factor 19 homolog 2 [K10599; EC 2.3.2.27]
106371006: pre-mRNA-processing factor 19 homolog 1 [K10599; EC 2.3.2.27]
106375860: pre-mRNA-processing factor 19 homolog 2 [K10599; EC 2.3.2.27]
106402245: pre-mRNA-processing factor 19 homolog 1 [K10599; EC 2.3.2.27]
106447146: pre-mRNA-processing factor 19 homolog 2-like [K10599; EC 2.3.2.27]
106447147: pre-mRNA-processing factor 19 homolog 2-like [K10599; EC 2.3.2.27]
106451150: pre-mRNA-processing factor 19 homolog 2 [K10599; EC 2.3.2.27]
111200417: pre-mRNA-processing factor 19 homolog 1 [K10599; EC 2.3.2.27]
106346995: ERAD-associated E3 ubiquitin-protein ligase HRD1B-like [K10601; EC 2.3.2.27]
106348531: ERAD-associated E3 ubiquitin-protein ligase HRD1A-like [K10601; EC 2.3.2.27]
106376848: ERAD-associated E3 ubiquitin-protein ligase HRD1A-like [K10601; EC 2.3.2.27]
106406547: ERAD-associated E3 ubiquitin-protein ligase HRD1B [K10601; EC 2.3.2.27]
106348098: E3 ubiquitin-protein ligase FANCL [K10606; EC 2.3.2.27]
106351948: E3 ubiquitin-protein ligase FANCL isoform X1 [K10606; EC 2.3.2.27]
106367634: cullin-4 [K10609]
106381771: cullin-4-like [K10609]
106401844: cullin-4-like [K10609]
106410586: cullin-4 [K10609]
106411069: cullin-4 [K10609]
125575610: cullin-4-like [K10609]
106360998: DNA damage-binding protein 1b [K10610]
106389894: DNA damage-binding protein 1b [K10610]
106404588: DNA damage-binding protein 1a [K10610]
111204575: DNA damage-binding protein 1b-like [K10610]
125592820: DNA damage-binding protein 1a-like [K10610]
106446366: SUMO-activating enzyme subunit 2 [K10685; EC 6.2.1.45]
106354498: probable ubiquitin-conjugating enzyme E2 16 [K10688; EC 2.3.2.23, 2.3.2.25]
106369853: probable ubiquitin-conjugating enzyme E2 17 [K10688; EC 2.3.2.23, 2.3.2.25]
106370036: probable ubiquitin-conjugating enzyme E2 17 [K10688; EC 2.3.2.23, 2.3.2.25]
106374319: ubiquitin-conjugating enzyme 15 [K10688; EC 2.3.2.23, 2.3.2.25]
106397105: ubiquitin-conjugating enzyme 15 [K10688; EC 2.3.2.23, 2.3.2.25]
106405958: probable ubiquitin-conjugating enzyme E2 16 [K10688; EC 2.3.2.23, 2.3.2.25]
106406056: probable ubiquitin-conjugating enzyme E2 18 isoform X1 [K10688; EC 2.3.2.23, 2.3.2.25]
106407062: probable ubiquitin-conjugating enzyme E2 17 isoform X1 [K10688; EC 2.3.2.23, 2.3.2.25]
106415585: probable ubiquitin-conjugating enzyme E2 16 [K10688; EC 2.3.2.23, 2.3.2.25]
106447063: probable ubiquitin-conjugating enzyme E2 18 isoform X1 [K10688; EC 2.3.2.23, 2.3.2.25]
106451961: probable ubiquitin-conjugating enzyme E2 17 isoform X1 [K10688; EC 2.3.2.23, 2.3.2.25]
106453810: ubiquitin-conjugating enzyme 15-like [K10688; EC 2.3.2.23, 2.3.2.25]
111211431: ubiquitin-conjugating enzyme 15-like [K10688; EC 2.3.2.23, 2.3.2.25]
125594216: ubiquitin-conjugating enzyme 15-like [K10688; EC 2.3.2.23, 2.3.2.25]
106406434: anaphase-promoting complex subunit 13 [K12456]
111210229: anaphase-promoting complex subunit 13 [K12456]
106412604: constitutive photomorphogenesis protein 10-like [K20217; EC 2.3.2.23]
106440601: constitutive photomorphogenesis protein 10 [K20217; EC 2.3.2.23]
